# SNAP25
Organism: Homo sapiens

Predicted complexes listed under this subunit:
- SNAP25, HPCAL4 [hu.MAP]
- SCGN, NRIP1, SNAP25, CTF1, TRIM46, ZC3H12C [hu.MAP3]
- NRIP1, SNAP25, CTF1, TRIM46, ZC3H12C, MALT1, GNE [hu.MAP3]
- SCGN, NRIP1, SNAP25, CTF1, CROCC, TRIM46, ZC3H12C [hu.MAP3]
- SCGN, NRIP1, SNAP25, CTF1, CROCC, TRIM46, ZC3H12C, MALT1 [hu.MAP3]
- NRIP1, SNAP25, DOC2A, CTF1, CROCC, TRIM46, ZC3H12C, MALT1, GNE [hu.MAP3]